Rps6kc1
Organism: Rattus norvegicus (translated from human by orthology)
Identifier: A0A0G2KB60

Regulation collected from pathway and interaction resources:
- Mapk1 acts on Rps6kc1 [Kinexus; PMID 8846784]
- A0A0G2JSI8 regulates transcription of Rps6kc1 [HTRIdb; PMID 20610535]
- Trim28 (Transcription intermediary factor 1-beta) regulates transcription of Rps6kc1 [PAZAR; PMID 17542650]